Organism: Niveispirillum cyanobacteriorum. Proteins placed by automatic annotation (unreviewed entries).

Member: tRNA-guanosine(34) preQ1 transglycosylase (EC 2.4.2.29). Genes: tgt (C0V82_09495, A0A2K9NE40)
  7-aminomethyl-7-carbaguanine + guanosine(34) in tRNA = 7-aminomethyl-7-carbaguanosine(34) in tRNA + guanine [RHEA:24104]

Pathway: tRNA-queuosine biosynthesis (trna modification) in Niveispirillum cyanobacteriorum.
